# Herpes simplex virus 1 infection - Buceros rhinoceros silvestris (rhinoceros hornbill)
KEGG pathway brhi05168
Organism: Buceros rhinoceros silvestris (rhinoceros hornbill) (Eukaryotes > Animals > Birds > other Telluraves)
Projected from a reference pathway through KEGG orthologs, so not all of it need apply to this organism.
Class: Human Diseases > Infectious disease: viral

## Interactions and regulation (reference wiring, genes placed by orthology)
- Key: -> activation, -| inhibition, => induced expression, =| repressed expression, --- binding, -+- dissociation, ..> indirect effect, -/- lost interaction, ... state change.
- TRAF5 ..> CHUK/IKBKB (phosphorylation)
- CHUK/IKBKB phosphorylates NFKBIA
- ITGB3 -> SRC
- SRC -> SYK
- SYK -> CARD9
- NFKB1 => BIRC2; NFKB1
- C3 --- C5
- TLR3 -> TICAM1
- TICAM1 -> the complex of IRAK4 + TRAF6
- the complex of IRAK4 + TRAF6 -> CHUK; the complex of TAB1/TAB2 + MAP3K7
- the complex of TAB1/TAB2 + MAP3K7 -> CHUK/IKBKB
- NFKB1 => IL1B; CCL5; IL6; IL12A/IL12B
- CGAS -> Cyclic GMP-AMP
- Cyclic GMP-AMP -> STING1
- STING1 --- TBK1
- TRAF3 -> the complex of IKBKE + TBK1
- EIF2AK2 group (EIF2AK2, EIF2AK3, EIF2AK4, 104488067 [EIF2AK1]) phosphorylates EIF2S1
- PPP1CB/PPP1CC -| EIF2S1 (dephosphorylation)
- 2-5A -> RNASEL
- 104488934 [IFNA]/104498037 [IFNA] -> IFNAR1/IFNAR2
- IFNAR1/IFNAR2 --- JAK1
- JAK1 -> STAT1 (phosphorylation)
- STAT1 => EIF2AK2 group
- IFNG -> IFNGR1/IFNGR2
- IFNGR1/IFNGR2 --- JAK1/JAK2
- JAK1/JAK2 -> STAT1 (phosphorylation)
- 104498062 [ABCB2] --- the complex of PDIA3 + CALR
- the complex of PDIA3 + CALR --- 104490707 [MHC1]
- 104490707 [MHC1] --- B2M
- CD74 --- 104500978 [MHC2]
- SRPK1 -> SRSF3 group (SRSF3, SRSF4, SRSF5, SRSF7, 104488534 [SRSF4_5_6], 104494565 [SRSF4_5_6]) (phosphorylation)
- PIK3CA group (PIK3CA, PIK3CB, PIK3CD, PIK3R1, PIK3R3, 104499813 [PIK3R1_2_3]) -> Phosphatidylinositol-3,4,5-trisphosphate
- Phosphatidylinositol-3,4,5-trisphosphate -> AKT1/104495793 [AKT]
- AKT1/104495793 [AKT] -| the complex of TSC1 + TSC2
- the complex of TSC1 + TSC2 -| RHEB
- RHEB -> MTOR
- MTOR -| EIF4EBP1
- FASLG -> 104490889 [TNFRSF6]
- 104490889 [TNFRSF6] -> FADD
- FADD -> CASP8/104500748 [CASP8]
- CASP8/104500748 [CASP8] -> CASP3; BID
- BID -> 104491325 [BAK]
- 104491325 [BAK] -> 104497311 [CYC]
- 104497311 [CYC] -> CASP9
- CASP9 -> CASP3
- 104489141 [TNFRSF1A] -> TRADD (indirect effect)
- TRADD -> FADD
- BCL2 -| 104491325 [BAK]

## Genes
- TRAF5 (104491295): TNF receptor-associated factor 5 [K09849]
- IKBKB (104487936): inhibitor of nuclear factor kappa-B kinase subunit beta [K07209; EC 2.7.11.10]
- CHUK (104488253): inhibitor of nuclear factor kappa-B kinase subunit alpha [K04467; EC 2.7.11.10]
- NFKBIA (104495174): NF-kappa-B inhibitor alpha [K04734]
- NFKB1 (104491277): nuclear factor NF-kappa-B p105 subunit [K02580]
- BIRC2 (104498416): baculoviral IAP repeat-containing protein 2 [K16060]
- NECTIN1 (104497849): nectin-1 [K06081]
- 104495014: tyrosine-protein phosphatase non-receptor type 11-like [K07293; EC 3.1.3.48]
- PTPN11 (104498650): tyrosine-protein phosphatase non-receptor type 11 [K07293; EC 3.1.3.48]
- ITGB3 (104490201): integrin beta-3 [K06493]
- SRC (104497474): proto-oncogene tyrosine-protein kinase Src [K05704; EC 2.7.10.2]
- SYK (104495389): tyrosine-protein kinase SYK [K05855; EC 2.7.10.2]
- CARD9 (104500467): caspase recruitment domain-containing protein 9 [K12794]
- C3 (104496002): complement C3 [K03990]
- C5 (104489877): complement C5 [K03994]
- 104495472: toll-like receptor 2 type-1 [K10159]
- TLR3 (104492452): toll-like receptor 3 [K05401]
- TICAM1 (104496118): TIR domain-containing adapter molecule 1 [K05842]
- IRAK4 (104489844): interleukin-1 receptor-associated kinase 4 [K04733; EC 2.7.11.1]
- TRAF6 (104495856): TNF receptor-associated factor 6 isoform X1 [K03175; EC 2.3.2.27]
- MAP3K7 (104498814): mitogen-activated protein kinase kinase kinase 7 isoform X1 [K04427; EC 2.7.11.25]
- TAB1 (104493970): TGF-beta-activated kinase 1 and MAP3K7-binding protein 1 [K04403]
- TAB2 (104496992): TGF-beta-activated kinase 1 and MAP3K7-binding protein 2 [K04404]
- IL1B (104500195): interleukin-1 beta [K04519]
- CCL5 (104492872): C-C motif chemokine 5 [K12499]
- IL6 (104488697): interleukin-6 [K05405]
- IL12A (104497158): interleukin-12 subunit alpha [K05406]
- IL12B (104501251): interleukin-12 subunit beta [K05425]
- RIGI (104494917): probable ATP-dependent RNA helicase DDX58 [K12646; EC 5.6.2.6]
- IFIH1 (104489613): interferon-induced helicase C domain-containing protein 1 [K12647; EC 5.6.2.6]
- TRAF3 (104493585): TNF receptor-associated factor 3 isoform X1 [K03174]
- IKBKE (104493706): inhibitor of nuclear factor kappa-B kinase subunit epsilon [K07211; EC 2.7.11.10]
- TBK1 (104489937): serine/threonine-protein kinase TBK1 [K05410; EC 2.7.11.10]
- 104488934: interferon omega-1-like [K05414]
- 104498037: interferon epsilon-like [K05414]
- CGAS (104488787): cyclic GMP-AMP synthase [K17834; EC 2.7.7.86]
- STING1 (104495235): stimulator of interferon genes protein [K12654]
- PPP1CB (104497773): serine/threonine-protein phosphatase PP1-beta catalytic subunit [K06269; EC 3.1.3.16]
- PPP1CC (104500352): serine/threonine-protein phosphatase PP1-gamma catalytic subunit [K06269; EC 3.1.3.16]
- 104488067: eukaryotic translation initiation factor 2-alpha kinase 1-like [K16194; EC 2.7.11.1]
- EIF2AK2 (104502187): interferon-induced, double-stranded RNA-activated protein kinase [K16195; EC 2.7.11.1]
- EIF2AK3 (104501232): eukaryotic translation initiation factor 2-alpha kinase 3 [K08860; EC 2.7.11.1]
- EIF2AK4 (104494739): eukaryotic translation initiation factor 2-alpha kinase 4 [K16196; EC 2.7.11.1]
- EIF2S1 (104493217): eukaryotic translation initiation factor 2 subunit 1 isoform X1 [K03237]
- EIF2B1 (104497847): translation initiation factor eIF-2B subunit alpha [K03239]
- EIF2B2 (104497360): translation initiation factor eIF-2B subunit beta [K03754]
- EIF2B3 (104496654): translation initiation factor eIF-2B subunit gamma [K03241]
- EIF2B5 (104490612): translation initiation factor eIF-2B subunit epsilon [K03240]
- RNASEL (104492562): 2-5A-dependent ribonuclease [K01165]
- HCFC2 (104492584): host cell factor 2 [K27390]
- POU2F3 (104491346): POU domain, class 2, transcription factor 3 [K09364]
- POU2F1 (104499358): POU domain, class 2, transcription factor 1 isoform X1 [K09364]
- IFNAR1 (104501093): interferon alpha/beta receptor 1 [K05130]
- IFNAR2 (104495604): interferon alpha/beta receptor 2 [K05131]
- JAK1 (104494851): tyrosine-protein kinase JAK1 isoform X1 [K11217; EC 2.7.10.2]
- STAT1 (104491544): signal transducer and activator of transcription 1-alpha/beta [K11220]
- IFNG (104490459): interferon gamma [K04687]
- IFNGR1 (104495059): interferon gamma receptor 1 [K05132]
- IFNGR2 (104488528): interferon gamma receptor 2 [K05133]
- JAK2 (104490703): tyrosine-protein kinase JAK2 [K04447; EC 2.7.10.2]
- 104498062: antigen peptide transporter 1-like [K05653; EC 7.4.2.14]
- 104487920: tapasin-related protein-like [K28445]
- PDIA3 (104492066): protein disulfide-isomerase A3 [K08056; EC 5.3.4.1]
- CALR (104495628): calreticulin [K08057]
- 104490707: class I histocompatibility antigen, F10 alpha chain-like [K06751]
- B2M (104490615): beta-2-microglobulin [K08055]
- 104500978: LOW QUALITY PROTEIN: HLA class II histocompatibility antigen, DR alpha chain-like [K06752]
- CD74 (104494755): HLA class II histocompatibility antigen gamma chain [K06505]
- PIK3CA (104493463): phosphatidylinositol 4,5-bisphosphate 3-kinase catalytic subunit alpha isoform [K00922; EC 2.7.1.153]
- PIK3CB (104495091): phosphatidylinositol 4,5-bisphosphate 3-kinase catalytic subunit beta isoform [K00922; EC 2.7.1.153]
- PIK3CD (104495564): phosphatidylinositol 4,5-bisphosphate 3-kinase catalytic subunit delta isoform [K00922; EC 2.7.1.153]
- PIK3R1 (104495015): phosphatidylinositol 3-kinase regulatory subunit alpha isoform X1 [K02649]
- 104499813: LOW QUALITY PROTEIN: phosphatidylinositol 3-kinase regulatory subunit beta-like [K02649]
- PIK3R3 (104502170): phosphatidylinositol 3-kinase regulatory subunit gamma [K02649]
- 104495793: RAC-gamma serine/threonine-protein kinase [K04456; EC 2.7.11.1]
- AKT1 (104495857): RAC-alpha serine/threonine-protein kinase isoform X1 [K04456; EC 2.7.11.1]
- TSC1 (104493433): hamartin [K07206]
- TSC2 (104493029): tuberin [K07207]
- RHEB (104493536): GTP-binding protein Rheb [K07208]
- MTOR (104501929): LOW QUALITY PROTEIN: serine/threonine-protein kinase mTOR [K07203; EC 2.7.11.1]
- EIF4EBP1 (104500549): eukaryotic translation initiation factor 4E-binding protein 1 [K07205]
- SRPK1 (104494535): SRSF protein kinase 1 [K15409; EC 2.7.11.1]
- SRSF3 (104500896): serine/arginine-rich splicing factor 3 [K12892]
- SRSF4 (104488051): serine/arginine-rich splicing factor 4 [K12893]
- 104488534: LOW QUALITY PROTEIN: serine/arginine-rich splicing factor 6-like [K12893]
- SRSF5 (104489206): serine/arginine-rich splicing factor 5 [K12893]
- 104494565: serine/arginine-rich splicing factor 5-like isoform X1 [K12893]
- SRSF7 (104497802): serine/arginine-rich splicing factor 7 [K12896]
- FASLG (104491291): tumor necrosis factor ligand superfamily member 6 [K04389]
- 104490889: tumor necrosis factor receptor superfamily member 6-like [K04390]
- 104489141: tumor necrosis factor receptor superfamily member 1A-like [K03158]
- TRADD (104489993): tumor necrosis factor receptor type 1-associated DEATH domain protein [K03171]
- FADD (104488312): FAS-associated death domain protein [K02373]
- CASP8 (104492696): caspase-8 [K04398; EC 3.4.22.61]
- 104500748: caspase-8-like [K04398; EC 3.4.22.61]
- BID (104491947): BH3-interacting domain death agonist [K04726]
- 104491325: bcl-2 homologous antagonist/killer-like [K14021]
- BCL2 (104493687): apoptosis regulator Bcl-2 [K02161]
- BCL2L1 (104489459): bcl-2-like protein 1 [K04570]
- 104497311: cytochrome c [K08738]
- CASP9 (104495695): caspase-9 [K04399; EC 3.4.22.62]
- CASP3 (104488987): caspase-3 [K02187; EC 3.4.22.56]
